Protoporphyrin-IX biosynthesis in Kribbella albertanoniae

Class: Porphyrin-containing compound metabolism. Proteins placed by automatic annotation (unreviewed entries).

Sub-pathway: 5-aminolevulinate from L-glutamyl-tRNA(Glu)
Step 1 of 2: glutamyl-tRNA reductase (EC 1.2.1.70). Genes: hemA (E1261_39170, A0A4R4P662)
  (S)-4-amino-5-oxopentanoate + tRNA(Glu) + NADP(+) = L-glutamyl-tRNA(Glu) + NADPH + H(+) [RHEA:12344]
Step 2 of 2: glutamate-1-semialdehyde 2,1-aminomutase (EC 5.4.3.8). Genes: hemL (E1261_20265, A0A4R4PYH5)
  (S)-4-amino-5-oxopentanoate = 5-aminolevulinate [RHEA:14265]

Sub-pathway: coproporphyrinogen-III from 5-aminolevulinate
Step 1 of 4: porphobilinogen synthase (EC 4.2.1.24). Genes: hemB (E1261_39155, A0A4R4P686)
  2 5-aminolevulinate = porphobilinogen + 2 H2O + H(+) [RHEA:24064]
Step 4 of 4: uroporphyrinogen decarboxylase (EC 4.1.1.37). Genes: hemE (E1261_17585, A0A4R4Q1I7)
  uroporphyrinogen III + 4 H(+) = coproporphyrinogen III + 4 CO2 [RHEA:19865]
